One subsystem of EMBL GEMs Streptomyces griseoaurantiacus M045, a genome-scale metabolic model of Streptomyces griseoaurantiacus M045: 17 reactions and 19 genes.
The model file names no subsystems; reactions are grouped by the subsystem or pathway that their identifiers have in BiGG, VMH, KEGG or MetaCyc, so a group may be only a fragment of its pathway.

1. Allantoate amidinohydrolase  reversible, EC 3.5.3.4
   Allantoate + H2O <=> (-)-Ureidoglycolate + Urea  (cytosol)
   Genes: OHB09_RS12855 [WP_006143742_1]

2. Phosphoribosylpyrophosphate synthetase, EC 2.7.6.1
   ATP + Alpha-D-Ribose 5-phosphate <=> AMP + H+ + 5-Phospho-alpha-D-ribose 1-diphosphate  (cytosol)
   Genes: WP_006143819.1

3. ATP phosphoribosyltransferase, EC 2.4.2.17
   ATP + 5-Phospho-alpha-D-ribose 1-diphosphate => Diphosphate + 1-(5-Phosphoribosyl)-ATP  (cytosol)
   Genes: hisG [WP_006141546_1]

4. Phosphoribosyl-ATP pyrophosphatase, EC 3.6.1.31
   H2O + 1-(5-Phosphoribosyl)-ATP => H+ + Diphosphate + 1-(5-Phosphoribosyl)-AMP  (cytosol)
   Genes: OHB09_RS05390 [WP_006141547_1]

5. Phosphoribosyl-AMP cyclohydrolase, EC 3.5.4.19
   H2O + 1-(5-Phosphoribosyl)-AMP => 1-(5-Phosphoribosyl)-5-[(5-phosphoribosylamino)methylideneamino]imidazole-4-carboxamide  (cytosol)
   Genes: hisI [WP_050811340_1]

6. 1-(5-phosphoribosyl)-5-[(5-phosphoribosylamino)methylideneamino)imidazole-4-carboxamide isomerase, EC 5.3.1.16
   1-(5-Phosphoribosyl)-5-[(5-phosphoribosylamino)methylideneamino]imidazole-4-carboxamide <=> 5-[(5-phospho-1-deoxyribulos-1-ylamino)methylideneamino]-1-(5-phosphoribosyl)imidazole-4-carboxamide  (cytosol)
   Genes: priA [WP_006143540_1]

7. Imidazole-glycerol-3-phosphate synthase, EC 4.1.3.-
   L-Glutamine + 5-[(5-phospho-1-deoxyribulos-1-ylamino)methylideneamino]-1-(5-phosphoribosyl)imidazole-4-carboxamide => 5-Amino-1-(5-Phospho-D-ribosyl)imidazole-4-carboxamide + D-erythro-1-(Imidazol-4-yl)glycerol 3-phosphate + L-Glutamate + H+  (cytosol)
   Genes: hisF [WP_006143538_1]

8. Imidazoleglycerol-phosphate dehydratase, EC 4.2.1.19
   D-erythro-1-(Imidazol-4-yl)glycerol 3-phosphate => H2O + 3-(Imidazol-4-yl)-2-oxopropyl phosphate  (cytosol)
   Genes: hisB [WP_006143543_1]

9. Histidinol-phosphate transaminase, EC 2.6.1.9
   L-Glutamate + 3-(Imidazol-4-yl)-2-oxopropyl phosphate => 2-Oxoglutarate + L-Histidinol phosphate  (cytosol)
   Genes: WP_006141347.1 or WP_006143393.1 or WP_006143544.1

10. Histidinol-phosphatase, EC 3.1.3.15
   H2O + L-Histidinol phosphate => L-Histidinol + Phosphate  (cytosol)
   Genes: WP_078631211.1

11. Histidinol dehydrogenase, EC 1.1.1.23
   H2O + L-Histidinol + 2 Nicotinamide adenine dinucleotide => 3 H+ + L-Histidine + 2 Nicotinamide adenine dinucleotide - reduced  (cytosol)
   Genes: WP_006143545.1

12. Histidase r, EC 4.3.1.3
   L-Histidine => Ammonium + Urocanate  (cytosol)
   Genes: WP_006142836.1 or WP_006144335.1 or WP_040893961.1

13. Urocanase, EC 4.2.1.49
   H2O + Urocanate => 4-Imidazolone-5-propanoate  (cytosol)
   Genes: WP_006143744.1

14. Imidazolonepropionase, EC 3.5.2.7
   H2O + 4-Imidazolone-5-propanoate => H+ + N-Formimidoyl-L-glutamate  (cytosol)
   Genes: WP_006143740.1

15. Formimidoylglutamase, EC 3.5.3.8
   H+ + H2O + N-Formimidoyl-L-glutamate => L-Glutamate + Formamide  (cytosol)

16. FORGLUIH, EC 3.5.3.13
   2 H+ + H2O + N-Formimidoyl-L-glutamate => Ammonia + N-Formyl-L-glutamate  (cytosol)
   Genes: WP_006143741.1

17. N-Formyl-L-glutamate amidohydrolase, EC 3.5.1.68
   H2O + N-Formyl-L-glutamate => Formate + L-Glutamate + 2 H+  (cytosol)

Genes: OHB09_RS12855, hisG, WP_006143741.1, WP_006142836.1, WP_006144335.1, WP_040893961.1, WP_006143545.1, WP_078631211.1, WP_006141347.1, WP_006143393.1, WP_006143544.1, hisF, hisB, WP_006143740.1, hisI, OHB09_RS05390, priA, WP_006143819.1, WP_006143744.1

Subsystem: Histidine metabolism